Organism: Zoysia japonica ssp. nagirizaki
Source: MapMan bin assignment (PLAZA 5.0)

Genes assigned to this bin (1):
- Zjn_sc00047.1.g00180.1.sm.mk

MapMan bin: DNA damage response > homologous recombination repair (HR) > Smc5-Smc6 complex > NSE5-NSE6 subcomplex > component NSE6/SNI1
Identifier: 14.3.6.3.2
Parent bin: DNA damage response > homologous recombination repair (HR) > Smc5-Smc6 complex > NSE5-NSE6 subcomplex
